# Mismatch repair - Pediococcus damnosus
KEGG pathway pdm03430
Organism: Pediococcus damnosus (Prokaryotes > Bacteria > Bacilli > Pediococcus)
Genes are placed on KEGG's reference pathway by orthology. The organism may not use every step.
Only part of this genome's gene assignments is listed here.
Class: Genetic Information Processing > Replication and repair

DNA mismatch repair (MMR) is a highly conserved biological pathway that plays a key role in maintaining genomic stability. MMR corrects DNA mismatches generated during DNA replication, thereby preventing mutations from becoming permanent in dividing cells. MMR also suppresses homologous recombination and was recently shown to play a role in DNA damage signaling. Defects in MMR are associated with genome-wide instability, predisposition to certain types of cancer including HNPCC, resistance to certain chemotherapeutic agents, and abnormalities in meiosis and sterility in mammalian systems. The Escherichia coli MMR pathway has been extensively studied and is well characterized. In E. coli, the mismatch-activated MutS-MutL-ATP complex licenses MutH to incise the nearest unmethylated GATC sequence. UvrD and an exonuclease generate a gap. This gap is filled by pol III and DNA ligase. The GATC sites are then methylated by Dam. Several human MMR proteins have been identified based on their homology to E. coli MMR proteins. These include human homologs of MutS and MutL. Although E. coli MutS and MutL proteins are homodimers, human MutS and MutL homologs are heterodimers. The role of hemimethylated dGATC sites as a signal for strand discrimination is not conserved from E. coli to human. Human MMR is presumed to be nick-directed in vivo, and is thought to discriminate daughter and template strands using a strand-specific nick.

Genes:
* ADU72_1375: DNA ligase [K01972; EC 6.5.1.2]
* ADU72_2164: DNA polymerase III alpha subunit [K02337; EC 2.7.7.7]
* ADU72_1158: DNA polymerase III beta subunit [K02338; EC 2.7.7.7]
* ADU72_0272: DNA polymerase III delta subunit [K02340; EC 2.7.7.7]
* ADU72_1588: DNA polymerase III delta prime subunit [K02341; EC 2.7.7.7]
* ADU72_1659: Exonuclease [K02342; EC 2.7.7.7]
* ADU72_2069: DinG family ATP-dependent helicase YoaA [K02342; EC 2.7.7.7]
* ADU72_1583: DNA polymerase III subunits gamma and tau [K02343; EC 2.7.7.7]
* ADU72_1151: Single-stranded DNA-binding protein [K03111]
* ADU72_1791: DNA mismatch repair protein MutS [K03555]
* ADU72_1792: DNA mismatch repair protein MutL [K03572]
* ADU72_1990: Exodeoxyribonuclease VII large subunit [K03601; EC 3.1.11.6]
* ADU72_1991: Exodeoxyribonuclease VII small subunit [K03602; EC 3.1.11.6]
* ADU72_0381: ATP-dependent DNA helicase UvrD/PcrA [K03657; EC 5.6.2.4]
* ADU72_0538: DNA helicase [K03657; EC 5.6.2.4]
* ADU72_1126: DNA helicase [K03657; EC 5.6.2.4]
* ADU72_2211: DNA polymerase III alpha subunit [K03763; EC 2.7.7.7]
* ADU72_1807: Recombination inhibitory protein MutS2 [K07456]
* ADU72_0246: Single-stranded-DNA-specific exonuclease RecJ [K07462; EC 3.1.-.-]
